MapMan bin: RNA processing > RNA 3'-end processing > mRNA polyadenylation > Cleavage Stimulatory Factor (CstF) complex > component CstF50
Species: Brassica napus
Database: MapMan bin assignment (PLAZA 5.0)
Identifier: 16.3.1.3.3
Parent bin: RNA processing > RNA 3'-end processing > mRNA polyadenylation > Cleavage Stimulatory Factor (CstF) complex

Genes assigned to this bin (2):
- A03p46650
- C07p44720
